AGORA2 Clostridium senegalense JC122: Glycolysis/gluconeogenesis
Organism: Clostridium senegalense JC122
27 reactions and 25 genes.

reaction | equation | compartment | EC | gene rule | PMID
6-phospho-beta-glucosidase | H2O + Salicin 6-phosphate → 2-(Hydroxymethyl)phenol + D-Glucose 6-phosphate | cytosol | 3.2.1.86 | CSGHG_RS13720 | -
alpha-D-Glucose 6-phosphate ketol-isomerase | D-Glucose 6-phosphate ⇌ beta-D-glucose 6-phosphate | cytosol | 5.3.1.9 | CSGHG_RS06185 | -
beta-D-Glucose 6-phosphate ketol-isomerase | beta-D-glucose 6-phosphate ⇌ D-Fructose 6-phosphate | cytosol | 5.3.1.9 | CSGHG_RS06185 | -
Phosphofructokinase | ATP + D-Fructose 6-phosphate → ADP + D-Fructose 1,6-bisphosphate + H+ | cytosol | 2.7.1.11 | CSGHG_RS14760 or CSGHG_RS09995 | -
Fructose-Bisphosphate Aldolase | D-Fructose 1,6-bisphosphate ⇌ Dihydroxyacetone phosphate + Glyceraldehyde 3-phosphate | cytosol | 4.1.2.13 | CSGHG_RS09005 or CSGHG_RS17630 | -
Triose-Phosphate Isomerase | Dihydroxyacetone phosphate ⇌ Glyceraldehyde 3-phosphate | cytosol | 5.3.1.1 | CSGHG_RS08775 | -
glyceraldehyde-3-phosphate dehydrogenase (NADP+) irreversible | Glyceraldehyde 3-phosphate + H2O + NADP+ → 3-Phospho-D-glycerate + 2 H+ + NADPH | cytosol | - | CSGHG_RS17470 | -
Phosphoglycerate Kinase | 3-Phospho-D-glycerate + ATP ⇌ 3-Phospho-D-glyceroyl phosphate + ADP | cytosol | 2.7.2.3 | CSGHG_RS08780 | -
Glyceraldehyde-3-Phosphate Dehydrogenase | Glyceraldehyde 3-phosphate + NAD+ + phosphate ⇌ 3-Phospho-D-glyceroyl phosphate + H+ + NADH | cytosol | 1.2.1.12, 1.2.1.59 | CSGHG_RS01635 or CSGHG_RS08785 | -
Phosphoglycerate Mutase | D-Glycerate 2-phosphate ⇌ 3-Phospho-D-glycerate | cytosol | 5.4.2.1, 5.4.2.11, 5.4.2.12 | CSGHG_RS08770 | -
Fructose-Bisphosphatase | D-Fructose 1,6-bisphosphate + H2O → D-Fructose 6-phosphate + phosphate | cytosol | 3.1.3.11 | CSGHG_RS07035 | -
Glucose-6-Phosphate Isomerase | D-Glucose 6-phosphate ⇌ D-Fructose 6-phosphate | cytosol | 5.3.1.9 | CSGHG_RS06185 | -
Phosphoglucomutase | D-Glucose 1-phosphate ⇌ D-Glucose 6-phosphate | cytosol | 5.4.2.2, 5.4.2.5, 5.4.2.8 | CSGHG_RS07675 | -
Salicin 6 phosphate glucohydrolase | H2O + Salicin 6-phosphate → 2-(Hydroxymethyl)phenol + beta-D-glucose 6-phosphate | cytosol | 3.2.1.86 | CSGHG_RS13720 | -
Arbutin 6-phosphate glucohydrolase | Arbutin 6-phosphate + H2O → D-Glucose 6-phosphate + Hydroquinone | cytosol | 3.2.1.86 | CSGHG_RS13720 | -
Arbutin 6-phosphate glucohydrolase | Arbutin 6-phosphate + H2O → beta-D-glucose 6-phosphate + Hydroquinone | cytosol | 3.2.1.86 | CSGHG_RS13720 | -
alcohol dehydrogenase (ethanol) | Ethanol + NAD+ ⇌ Acetaldehyde + H+ + NADH | cytosol | 1.1.1.1, 1.1.1.71 | CSGHG_RS08305 or CSGHG_RS22415 or CSGHG_RS22420 | -
Aldehyde Dehydrogenase (Acetaldehyde, NAD) | Acetaldehyde + H2O + NAD+ → Acetate + 2 H+ + NADH | cytosol | 1.2.1.3, 1.2.1.5 | CSGHG_RS16460 | -
6-phospho-beta-glucosidase | 6-Phospho-beta-D-glucosyl-(1,4)-D-glucose + H2O → D-Glucose 6-phosphate + D-glucose | cytosol | 3.2.1.86 | CSGHG_RS13720 | -
Enolase | D-Glycerate 2-phosphate ⇌ H2O + Phosphoenolpyruvate | cytosol | 4.2.1.11 | CSGHG_RS08765 | -
Pyruvate Kinase | ADP + H+ + Phosphoenolpyruvate → ATP + Pyruvate | cytosol | 2.7.1.40 | CSGHG_RS09990 | -
L-Lactate Dehydrogenase | L-lactate + NAD+ ⇌ H+ + NADH + Pyruvate | cytosol | 1.1.1.27 | CSGHG_RS13915 or CSGHG_RS17525 | -
Pyruvate,phosphate dikinase. | ATP + phosphate + Pyruvate → AMP + H+ + Phosphoenolpyruvate + Diphosphate | cytosol | 2.7.9.1 | CSGHG_RS02985 | -
fructose-1-phosphate kinase | ATP + D-Fructose 1-phosphate → ADP + D-Fructose 1,6-bisphosphate + H+ | cytosol | 2.7.1.56 | CSGHG_RS17625 and unknown gene | -
pyruvate dehydrogenase (dihydrolipoamide dehydrogenase) | dihydrolipoamide + NAD+ → H+ + lipoamide + NADH | cytosol | 1.8.1.4 | CSGHG_RS05270 | -
Phosphofructokinase | ATP + D-Tagatose 6-phosphate → ADP + H+ + D-Tagatose 1,6-biphosphate | cytosol | 2.7.1.11 | (unknown gene and CSGHG_RS17625) or (CSGHG_RS14760 or CSGHG_RS09995) | -
D-Glyceraldehyde:NAD+ Oxidoreductase Ec:1.2.1.3 | D-Glyceraldehyde + H2O + NAD+ ⇌ D-glycerate + 2 H+ + NADH | cytosol | 1.2.1.3 | CSGHG_RS16460 | -